# Cytoskeleton organisation > microfilament network > actin polymerisation > formin actin filament elongation factor activities

Organism: Prasinoderma coloniale
Source: MapMan bin assignment (PLAZA 5.0)

Cytoskeleton organisation > microfilament network > actin polymerisation > formin actin filament elongation factor activities > group-II formin (1):
- PRCOL_00001083

Identifier: 20.2.2.6
Parent bin: Cytoskeleton organisation > microfilament network > actin polymerisation
Child terms with annotated genes: Cytoskeleton organisation > microfilament network > actin polymerisation > formin actin filament elongation factor activities > group-II formin (1)
